Retinol metabolism - Ictalurus furcatus (blue catfish)
KEGG pathway ifu00830
Organism: Ictalurus furcatus (blue catfish) (Eukaryotes > Animals > Fishes > Siluriformes)
Projected from a reference pathway through KEGG orthologs, so not all of it need apply to this organism.
Class: Metabolism > Metabolism of cofactors and vitamins

Reactions:
  beta-Carotene => Retinal. beta-Carotene + Oxygen <=> 2 Retinal (R00032, EC 1.13.11.63). Catalysed by beta-carotene 15,15'-dioxygenase: bco1l (128614200), bco1 (128614219).
  Retinal => Retinoate. Retinal + NAD+ + H2O <=> Retinoate + NADH + H+ (R02123, EC 1.2.1.36). Catalysed by retinal dehydrogenase: aldh1a2 (128602907), aldh1a3 (128614236).
  Retinoate => all-trans-Retinoyl-beta-glucuronide. Retinoate + UDP-glucuronate <=> all-trans-Retinoyl-beta-glucuronide + UDP (R02902, EC 2.4.1.17). Catalysed by glucuronosyltransferase: 128599050, 128602176, 128602177, 128603912, 128603914, 128603915, ugt5f1 (128606460), ugt5e1 (128608317), 128608443, ugt5g1 (128610213), 128618154.
  Retinoate => all-trans-18-Hydroxyretinoic acid. Retinoate + [Reduced NADPH---hemoprotein reductase] + Oxygen <=> all-trans-18-Hydroxyretinoic acid + [Oxidized NADPH---hemoprotein reductase] + H2O (R08390, EC 1.14.14.1, 1.14.14.-). Catalysed by cytochrome P450 family 3 subfamily A: 128600579, 128602479, 128602482, 128602484, 128602486; cytochrome P450 family 26 subfamily A: cyp26a1 (128617476); cytochrome P450 family 26 subfamily B: cyp26b1 (128610059); cytochrome P450 family 26 subfamily C: cyp26c1 (128613136).
  Retinoate => all-trans-5,6-Epoxyretinoic acid. Retinoate + NADPH + H+ + Oxygen <=> all-trans-5,6-Epoxyretinoic acid + NADP+ + H2O (R08391, EC 1.14.14.1). Catalysed by cytochrome P450 family 3 subfamily A: 128600579, 128602479, 128602482, 128602484, 128602486.
  Retinoate => all-trans-4-Hydroxyretinoic acid. Retinoate + [Reduced NADPH---hemoprotein reductase] + Oxygen <=> all-trans-4-Hydroxyretinoic acid + [Oxidized NADPH---hemoprotein reductase] + H2O (R08392, EC 1.14.14.1, 1.14.14.-). Catalysed by cytochrome P450 family 3 subfamily A: 128600579, 128602479, 128602482, 128602484, 128602486; cytochrome P450 family 26 subfamily A: cyp26a1; cytochrome P450 family 26 subfamily B: cyp26b1; cytochrome P450 family 26 subfamily C: cyp26c1.
  Retinal => Retinoate. Retinal + Oxygen + H2O <=> Retinoate + Hydrogen peroxide (R02125, EC 1.2.3.1). Catalysed by aldehyde oxidase: aox6 (128603168).
  11-cis-Retinal <=> 11-cis-Retinol. 11-cis-Retinol + NAD+ <=> 11-cis-Retinal + NADH + H+ (R03048, EC 1.1.1.315, 1.1.1.-). Catalysed by 11-cis-retinol dehydrogenase / 3alpha-hydroxysteroid dehydrogenase: rdh5 (128624776); retinol dehydrogenase 10: rdh10a (128599801), rdh10b (128624100).
  11-cis-Retinol => 11-cis-Retinyl palmitate. Palmitoyl-CoA + 11-cis-Retinol <=> CoA + 11-cis-Retinyl palmitate (R08381, EC 2.3.1.76). Catalysed by diacylglycerol O-acyltransferase 1: dgat1a (128600400), dgat1b (128609987).
  11-cis-Retinol => 11-cis-Retinyl palmitate. Palmitoylphosphatidylcholine + 11-cis-Retinol <=> 11-cis-Retinyl palmitate + 2-Acyl-sn-glycero-3-phosphocholine (R08389, EC 2.3.1.135). Catalysed by phosphatidylcholine-retinol O-acyltransferase: 128602118, lratb.2 (128602119), lrata (128604296).
  11-cis-Retinal <=> 11-cis-Retinol. 11-cis-Retinol + NADP+ <=> 11-cis-Retinal + NADPH + H+ (R08380, EC 1.1.1.-). Catalysed by retinol dehydrogenase 10: rdh10a, rdh10b.
  9-cis-Retinol <=> 9-cis-Retinal. 9-cis-Retinol + NAD+ <=> 9-cis-Retinal + NADH + H+ (R08382, EC 1.1.1.315). Catalysed by 11-cis-retinol dehydrogenase / 3alpha-hydroxysteroid dehydrogenase: rdh5.
  9-cis-Retinal => 9-cis-Retinoic acid. 9-cis-Retinal + Oxygen + H2O <=> 9-cis-Retinoic acid + Hydrogen peroxide (R08384, EC 1.2.3.1). Catalysed by aldehyde oxidase: aox6.
  9-cis-Retinal => 9-cis-Retinoic acid. 9-cis-Retinal + NAD+ + H2O <=> 9-cis-Retinoic acid + NADH + H+ (R08385, EC 1.2.1.36). Catalysed by retinal dehydrogenase: aldh1a2, aldh1a3.
  9-cis-Retinol <=> 9-cis-Retinal. 9-cis-Retinol + NADP+ <=> 9-cis-Retinal + NADPH + H+ (R08383, EC 1.1.1.-). Catalysed by dehydrogenase/reductase SDR family member 4: dhrs4 (128610272); retinol dehydrogenase 12: crdh (128600573), rdh12 (128605113), si:dkey-94e7.2 (128609607), rdh12l (128611819), crdhl (128613640).
  Retinol <=> Retinal. Retinol + NAD+ <=> Retinal + NADH + H+ (R02124, EC 1.1.1.1, 1.1.1.105). Catalysed by S-(hydroxymethyl)glutathione dehydrogenase / alcohol dehydrogenase: 128605471, adh5 (128612062), 128612086, 128612087, 128612088, 128612089, 128612090; all-trans-retinol dehydrogenase (NAD+): sdr16c5b (128609886), sdr16c5a (128623960); dehydrogenase/reductase SDR family member 7C: dhrs7cb (128617491), dhrs7ca (128625642).
  Retinol => Retinyl ester. Acyl-CoA + Retinol <=> CoA + Retinyl ester (R02366, EC 2.3.1.76). Catalysed by diacylglycerol O-acyltransferase 1: dgat1a, dgat1b.
  Retinyl ester => Retinol. Retinyl palmitate + H2O <=> Retinol + Hexadecanoic acid (R02368, EC 3.1.1.-). Catalysed by patatin-like phospholipase domain-containing protein 4: pnpla4 (128602037).
  Retinol <=> Retinyl palmitate. Palmitoyl-CoA + Retinol <=> CoA + Retinyl palmitate (R02367, EC 2.3.1.76). Catalysed by diacylglycerol O-acyltransferase 1: dgat1a, dgat1b.
  Retinol => all-trans-13,14-Dihydroretinol. all-trans-13,14-Dihydroretinol + Acceptor <=> Retinol + Reduced acceptor (R07163, EC 1.3.99.23). Catalysed by all-trans-retinol 13,14-reductase: retsat.2 (128602362), 128617432, 128617459.
  Retinol <=> Retinal. Retinol + NADP+ <=> Retinal + NADPH + H+ (R08379, EC 1.1.1.300, 1.1.1.-). Catalysed by short-chain dehydrogenase/reductase 3: dhrs3a (128619005), dhrs3b (128625045); dehydrogenase/reductase SDR family member 4: dhrs4; retinol dehydrogenase 8: zmp:0000001048 (128600096), rdh8a (128600516), rdh8b (128602492); retinol dehydrogenase 10: rdh10a, rdh10b; retinol dehydrogenase 12: crdh, rdh12, si:dkey-94e7.2, rdh12l, crdhl; retinol dehydrogenase 13: 128605326.
  Retinol => Retinyl ester. Phosphatidylcholine + Retinol <=> 2-Acyl-sn-glycero-3-phosphocholine + Retinyl ester (R08387, EC 2.3.1.135). Catalysed by phosphatidylcholine-retinol O-acyltransferase: 128602118, lratb.2, lrata.
  Retinyl ester => 11-cis-Retinol. Retinyl ester + H2O <=> 11-cis-Retinol + Fatty acid (R08388, EC 3.1.1.64). Catalysed by retinoid isomerohydrolase / lutein isomerase: rpe65a (128610383).
  Retinol => all-trans-3,4-Didehydroretinol. Retinol + 2 Reduced adrenal ferredoxin + 2 H+ + Oxygen <=> all-trans-3,4-Didehydroretinol + 2 Oxidized adrenal ferredoxin + 2 H2O (R11952, EC 1.14.19.53). Catalysed by all-trans-retinol 3,4-desaturase: cyp27c1 (128615905).
